# Cholesterol metabolism - Panthera leo (lion)
KEGG pathway plez04979
Organism: Panthera leo (lion) (Eukaryotes > Animals > Mammals > Carnivora)
Genes are placed on KEGG's reference pathway by orthology. The organism may not use every step.
Class: Organismal Systems > Digestive system

Interactions and regulation (reference wiring, genes placed by orthology):
APOC2 activates LPL.
ABCA1 binds APOA1.
APOA1 activates LCAT.
APOC1/122224043 [APOC1] activates LCAT.
APOH activates LPL.
ANGPTL8 activates ANGPTL3.
ANGPTL3 inhibits LPL.
APOA1 binds ABCA1.
APOB binds SORT1 and LDLR.
APOE binds LRP1/LRP2.
LRPAP1 inhibits LRP1/LRP2.
MYLIP ubiquitinates LDLR.
VDAC1 group (VDAC1, VDAC2, VDAC3, 122200191 [VDAC1]) binds TSPO2/TSPO.
TSPO2/TSPO binds VDAC1 group.
VDAC1 group binds STAR.
SORT1 binds APOB.

Genes:
122226651: cholestanetriol 26-monooxygenase [K00488; EC 1.14.15.15]
122210734: cholesterol 7alpha-monooxygenase [K00489; EC 1.14.14.23]
SOAT1 (122211610): sterol O-acyltransferase [K00637; EC 2.3.1.26]
SOAT2 (122224602): sterol O-acyltransferase [K00637; EC 2.3.1.26]
LCAT (122209182): lecithin-cholesterol acyltransferase [K00650; EC 2.3.1.43]
LIPA (122201663): lysosomal acid lipase/cholesteryl ester hydrolase [K01052; EC 3.1.1.13]
LPL (122217550): lipoprotein lipase [K01059; EC 3.1.1.34]
APOE (122208513): apolipoprotein E [K04524]
LRP1 (122224725): low-density lipoprotein receptor-related protein 1 (alpha-2-macroglobulin receptor) [K04550]
ABCA1 (122204417): ATP-binding cassette, subfamily A (ABC1), member 1 [K05641]
ABCB11 (122227857): ATP-binding cassette, subfamily B (MDR/TAP), member 11 [K05664]
ABCG5 (122215991): ATP-binding cassette, subfamily G (WHITE), member 5 (sterolin 1) [K05683]
ABCG8 (122215993): ATP-binding cassette, subfamily G (WHITE), member 8 (sterolin 2) [K05684]
TSPO2 (122219011): translocator protein [K05770]
TSPO (122225229): translocator protein [K05770]
122200191: voltage-dependent anion channel protein 1 [K05862]
VDAC1 (122217699): voltage-dependent anion channel protein 1 [K05862]
VAPA (122203912): vesicle-associated membrane protein-associated protein A [K06096]
LRP2 (122226205): low density lipoprotein-related protein 2 [K06233]
CD36 (122206880): CD36 antigen [K06259]
APOA1 (122199807): apolipoprotein A-I [K08757]
APOA2 (122212028): apolipoprotein A-II [K08758]
APOC3 (122199925): apolipoprotein C-III [K08759]
APOA4 (122199767): apolipoprotein A-IV [K08760]
PLTP (122215473): phospholipid transfer protein [K08761]
MYLIP (122219542): E3 ubiquitin-protein ligase MYLIP [K10637; EC 2.3.2.27]
VAPB (122215363): vesicle-associated membrane protein-associated protein B [K10707]
SORT1 (122228278): sortilin [K12388]
LDLR (122213978): low-density lipoprotein receptor [K12473]
NPC2 (122222933): Niemann-Pick C2 protein [K13443]
SCARB1 (122204165): scavenger receptor class B, member 1 [K13885]
NCEH1 (122230300): neutral cholesterol ester hydrolase 1 [K14349; EC 3.1.1.-]
APOB (122216575): apolipoprotein B [K14462]
VDAC2 (122202569): voltage-dependent anion channel protein 2 [K15040]
VDAC3 (122217578): voltage-dependent anion channel protein 3 [K15041]
STAR (122217617): steroidogenic acute regulatory protein, mitochondrial [K16931]
APOH (122206686): beta-2-glycoprotein 1 [K17305]
OSBPL5 (122200286): oxysterol-binding protein-related protein 5 [K20464]
LIPC (122221981): hepatic triacylglycerol lipase [K22283; EC 3.1.1.3]
LIPG (122203927): endothelial lipase [K22284; EC 3.1.1.3]
APOC1 (122208378): apolipoprotein C-I [K22286]
122224043: apolipoprotein C-I [K22286]
APOC2 (122208625): apolipoprotein C-II [K22287]
ANGPTL3 (122227457): angiopoietin-like 3 [K22288]
ANGPTL8 (122213982): angiopoietin-like 8 [K22289]
LRPAP1 (122218666): alpha-2-macroglobulin receptor-associated protein [K22290]
